Solute transport > carrier-mediated transport > ZIP family
Acer truncatum, MapMan bin assignment (PLAZA 5.0)

Identifier: 24.2.11
Parent bin: Solute transport > carrier-mediated transport
Child terms with annotated genes: Solute transport > carrier-mediated transport > ZIP family > metal cation transporter (ZIP) (9); Solute transport > carrier-mediated transport > ZIP family > metal cation transporter (ZIP13) (1); Solute transport > carrier-mediated transport > ZIP family > metal cation transporter (IAR) (1); Solute transport > carrier-mediated transport > ZIP family > metal cation transporter (ZTP) (1)

Solute transport > carrier-mediated transport > ZIP family > metal cation transporter (ZIP) (9):
Atru.chr8.1005 Atru.chr3.4165 Atru.chr10.367 Atru.chr10.605 Atru.chr3.3968 Atru.chr10.369 Atru.chr1.66 Atru.chr7.1075 Atru.chr2.3669

Solute transport > carrier-mediated transport > ZIP family > metal cation transporter (ZIP13) (1):
- Atru.chr8.66

Solute transport > carrier-mediated transport > ZIP family > metal cation transporter (IAR) (1):
- Atru.chr11.1002

Solute transport > carrier-mediated transport > ZIP family > metal cation transporter (ZTP) (1):
- Atru.chr3.2598
